UDP-N-acetyl-alpha-D-glucosamine biosynthesis in Candidatus Phaeomarinibacter ectocarpi

Class: Nucleotide-sugar biosynthesis. Proteins placed by automatic annotation (unreviewed entries).

Sub-pathway: UDP-N-acetyl-alpha-D-glucosamine from N-acetyl-alpha-D-glucosamine 1-phosphate
Step 1 of 1: UDP-N-acetylglucosamine diphosphorylase (EC 2.7.7.23); glucosamine-1-phosphate N-acetyltransferase (EC 2.3.1.157). Genes: glmU (BN1012_Phect2951, X5MAY5)
  N-acetyl-alpha-D-glucosamine 1-phosphate + UTP + H(+) = UDP-N-acetyl-alpha-D-glucosamine + diphosphate [RHEA:13509]
  alpha-D-glucosamine 1-phosphate + acetyl-CoA = N-acetyl-alpha-D-glucosamine 1-phosphate + CoA + H(+) [RHEA:13725]
